# itga11
Organism: Xenopus tropicalis

Ligands in cell-cell communication lists:
1. clec11a: listed by ConnectomeDB2025; inferred from the human pair; PMID 30632962
2. col13a1: listed by ConnectomeDB2025; inferred from the human pair; PMID 33306155
3. col1a1: listed by ConnectomeDB2025; inferred from the human pair; PMID 10464311
4. col1a2: listed by ConnectomeDB2025; inferred from the human pair; PMID 10464311, 30632962